Valine, leucine and isoleucine degradation - Enterobacter chuandaensis
KEGG pathway echu00280
Organism: Enterobacter chuandaensis (Prokaryotes > Bacteria > Enterobacteria > Enterobacter)
The steps and any description are KEGG's general ones. This genome's genes are matched to them by orthology.
Only part of this genome's gene assignments is listed here.
Class: Metabolism > Amino acid metabolism

## Reactions
- L-Leucine <=> 4-Methyl-2-oxopentanoate. L-Leucine + 2-Oxoglutarate <=> 4-Methyl-2-oxopentanoate + L-Glutamate (R01090, EC 2.6.1.42). Catalysed by branched-chain amino acid aminotransferase: ilvE (RQP59_22935).
- Enzyme N6-(dihydrolipoyl)lysine => Enzyme N6-(lipoyl)lysine. Enzyme N6-(dihydrolipoyl)lysine + NAD+ <=> Enzyme N6-(lipoyl)lysine + NADH + H+ (R07618, EC 1.8.1.4). Catalysed by dihydrolipoyl dehydrogenase: lpdA (RQP59_04250).
- 2-Methylbut-2-enoyl-CoA => (2S,3S)-3-Hydroxy-2-methylbutanoyl-CoA. (2S,3S)-3-Hydroxy-2-methylbutanoyl-CoA <=> 2-Methylbut-2-enoyl-CoA + H2O (R04204, EC 4.2.1.17). Catalysed by enoyl-CoA hydratase: paaF (RQP59_13575); 3-hydroxyacyl-CoA dehydrogenase / enoyl-CoA hydratase / 3-hydroxybutyryl-CoA epimerase: fadJ (RQP59_16800); 3-hydroxyacyl-CoA dehydrogenase / enoyl-CoA hydratase / 3-hydroxybutyryl-CoA epimerase / enoyl-CoA isomerase: fadB (RQP59_22605).
- (2S,3S)-3-Hydroxy-2-methylbutanoyl-CoA <=> 2-Methylacetoacetyl-CoA. (2S,3S)-3-Hydroxy-2-methylbutanoyl-CoA + NAD+ <=> 2-Methylacetoacetyl-CoA + NADH + H+ (R04203, EC 1.1.1.35). Catalysed by 3-hydroxyacyl-CoA dehydrogenase / enoyl-CoA hydratase / 3-hydroxybutyryl-CoA epimerase: fadJ; 3-hydroxyacyl-CoA dehydrogenase / enoyl-CoA hydratase / 3-hydroxybutyryl-CoA epimerase / enoyl-CoA isomerase: fadB.
- 2-Methylacetoacetyl-CoA => Propanoyl-CoA + Acetyl-CoA. Propanoyl-CoA + Acetyl-CoA <=> CoA + 2-Methylacetoacetyl-CoA (R00927, EC 2.3.1.16). Catalysed by acetyl-CoA acyltransferase: fadI (RQP59_16805), fadA (RQP59_22610).
- Acetyl-CoA <=> Acetoacetyl-CoA. 2 Acetyl-CoA <=> CoA + Acetoacetyl-CoA (R00238, EC 2.3.1.16, 2.3.1.9). Catalysed by acetyl-CoA C-acetyltransferase: RQP59_19050; acetyl-CoA acyltransferase: fadI, fadA.
- 2-Methylprop-2-enoyl-CoA => (S)-3-Hydroxyisobutyryl-CoA. 2-Methylprop-2-enoyl-CoA + H2O <=> (S)-3-Hydroxyisobutyryl-CoA (R04224, EC 4.2.1.17). Catalysed by enoyl-CoA hydratase: paaF; 3-hydroxyacyl-CoA dehydrogenase / enoyl-CoA hydratase / 3-hydroxybutyryl-CoA epimerase: fadJ; 3-hydroxyacyl-CoA dehydrogenase / enoyl-CoA hydratase / 3-hydroxybutyryl-CoA epimerase / enoyl-CoA isomerase: fadB.
- 3-Methylcrotonyl-CoA <=> 3-Hydroxyisovaleryl-CoA. 3-Hydroxyisovaleryl-CoA <=> 3-Methylcrotonyl-CoA + H2O (R04137, EC 4.2.1.17). Catalysed by enoyl-CoA hydratase: paaF; 3-hydroxyacyl-CoA dehydrogenase / enoyl-CoA hydratase / 3-hydroxybutyryl-CoA epimerase: fadJ; 3-hydroxyacyl-CoA dehydrogenase / enoyl-CoA hydratase / 3-hydroxybutyryl-CoA epimerase / enoyl-CoA isomerase: fadB.
- L-Valine <=> 3-Methyl-2-oxobutanoic acid. L-Valine + 2-Oxoglutarate <=> 3-Methyl-2-oxobutanoic acid + L-Glutamate (R01214, EC 2.6.1.42). Catalysed by branched-chain amino acid aminotransferase: ilvE.
- L-Isoleucine <=> (S)-3-Methyl-2-oxopentanoic acid. L-Isoleucine + 2-Oxoglutarate <=> (S)-3-Methyl-2-oxopentanoic acid + L-Glutamate (R02199, EC 2.6.1.42). Catalysed by branched-chain amino acid aminotransferase: ilvE.
